Organism: Amphiprion ocellaris. Proteins placed by automatic annotation (unreviewed entries).

Sub-pathway: L-cysteine from L-homocysteine and L-serine
Step 1 of 2: cystathionine beta-synthase (EC 4.2.1.22). Genes: ENSAOCG00000012065.2 (A0A3Q1B2I1), ENSAOCG00000016011.2 (A0A3Q1CN39)
  L-homocysteine + L-serine = L,L-cystathionine + H2O [RHEA:10112]
Step 2 of 2: cystathionine gamma-lyase (EC 4.4.1.1); homocysteine desulfhydrase (EC 4.4.1.2). Genes: ENSAOCG00000000752.2 (A0A3Q1B2X7)
  L,L-cystathionine + H2O = 2-oxobutanoate + L-cysteine + NH4(+) [RHEA:14005]
  L-homocysteine + H2O = 2-oxobutanoate + hydrogen sulfide + NH4(+) + H(+) [RHEA:14501]
  L-homoserine = 2-oxobutanoate + NH4(+) [RHEA:24923]
  L-cysteine + H2O = hydrogen sulfide + pyruvate + NH4(+) + H(+) [RHEA:24931]
  L-selenocystathionine + H2O = L-selenocysteine + 2-oxobutanoate + NH4(+) [RHEA:31151]
Step 2 of 2: cystathionine gamma-lyase (EC 4.4.1.1); homocysteine desulfhydrase (EC 4.4.1.2). Genes: ENSAOCG00000000752.2 (A0A3Q1B2J0)
  L,L-cystathionine + H2O = 2-oxobutanoate + L-cysteine + NH4(+) [RHEA:14005]
  L-cysteine + H2O = hydrogen sulfide + pyruvate + NH4(+) + H(+) [RHEA:24931]
  L-homocysteine + H2O = 2-oxobutanoate + hydrogen sulfide + NH4(+) + H(+) [RHEA:14501]
  L-homoserine = 2-oxobutanoate + NH4(+) [RHEA:24923]
  L-selenocystathionine + H2O = L-selenocysteine + 2-oxobutanoate + NH4(+) [RHEA:31151]

Pathway: L-cysteine biosynthesis (amino-acid biosynthesis) in Amphiprion ocellaris.
